Organism: Panicum miliaceum. Proteins placed by automatic annotation (unreviewed entries).

Member: tRNA 4-demethylwyosine synthase (AdoMet-dependent) (EC 4.1.3.44). Genes: C2845_PM02G46360 (A0A3L6SBC7), C2845_PM01G26620 (A0A3L6TS15)
  N(1)-methylguanosine(37) in tRNA(Phe) + pyruvate + S-adenosyl-L-methionine = 4-demethylwyosine(37) in tRNA(Phe) + 5'-deoxyadenosine + L-methionine + CO2 + H2O [RHEA:36347]
Member: tRNA(Phe) 7-[(3-amino-3-carboxypropyl)-4-demethylwyosine(37)-N(4)]-methyltransferase (EC 2.1.1.282); tRNA(Phe) (4-demethylwyosine(37)-C(7)) aminocarboxypropyltransferase (EC 2.5.1.114). Genes: C2845_PM04G25980 (A0A3L6QNN4)
  4-demethyl-7-[(3S)-3-amino-3-carboxypropyl]wyosine(37) in tRNA(Phe) + S-adenosyl-L-methionine = 7-[(3S)-3-amino-3-carboxypropyl]wyosine(37) in tRNA(Phe) + S-adenosyl-L-homocysteine + H(+) [RHEA:36635]
  4-demethylwyosine(37) in tRNA(Phe) + S-adenosyl-L-methionine = 4-demethyl-7-[(3S)-3-amino-3-carboxypropyl]wyosine(37) in tRNA(Phe) + S-methyl-5'-thioadenosine + H(+) [RHEA:36355]

Pathway: wybutosine-tRNA(Phe) biosynthesis (trna modification) in Panicum miliaceum.
